Organism: Nostoc flagelliforme CCNUN1. Proteins placed by automatic annotation (unreviewed entries).

Sub-pathway: L-glutamate 5-semialdehyde from L-glutamate
Step 1 of 2: glutamate 5-kinase (EC 2.7.2.11). Genes: proB (COO91_05624, A0A2K8SVY8)
  L-glutamate + ATP = L-glutamyl 5-phosphate + ADP [RHEA:14877]
Step 2 of 2: glutamate-5-semialdehyde dehydrogenase (EC 1.2.1.41). Genes: proA (COO91_06982, A0A2K8SZS1), proA (COO91_09028, A0A2K8T5E8)
  L-glutamate 5-semialdehyde + phosphate + NADP(+) = L-glutamyl 5-phosphate + NADPH + H(+) [RHEA:19541]

Sub-pathway: L-proline from L-glutamate 5-semialdehyde
Step 1 of 1: pyrroline-5-carboxylate reductase (EC 1.5.1.2). Genes: proC (COO91_03216, A0A2K8SPE4)
  L-proline + NAD(+) = (S)-1-pyrroline-5-carboxylate + NADH + 2 H(+) [RHEA:14105]
  L-proline + NADP(+) = (S)-1-pyrroline-5-carboxylate + NADPH + 2 H(+) [RHEA:14109]

Pathway: L-proline biosynthesis (amino-acid biosynthesis) in Nostoc flagelliforme CCNUN1.
